Organism: Rattus norvegicus (translated from human by orthology)
Modification: phosphorylation
Evidence: text mining, prediction, high-throughput screens or automatic expansion of pathway diagrams; not curated as such by hand; the effect may be indirect

Proteins and sites reported downstream:
Nos3: Thr494 [REACH; PMID 32046324]; Ser1176 [REACH; PMID 32046324]

Upstream protein: A6HCG4